EMBL GEMs Rhodococcus maanshanensis NBRC 100610: Tyrosine, Tryptophan, and Phenylalanine Metabolism
Organism: Rhodococcus maanshanensis NBRC 100610
19 reactions and 23 genes.
The model file names no subsystems; reactions are grouped by the subsystem or pathway that their identifiers have in BiGG, VMH, KEGG or MetaCyc, so a group may be only a fragment of its pathway.

1. 3-deoxy-D-arabino-heptulosonate 7-phosphate synthetase (DDPA), EC 2.5.1.54
   D-Erythrose 4-phosphate + H2O + Phosphoenolpyruvate → 2-Dehydro-3-deoxy-D-arabino-heptonate 7-phosphate + Phosphate  (cytosol)
   Genes: WP_027500997.1 or WP_072751653.1

2. 3-dehydroquinate synthase (DHQS), EC 4.2.3.4
   2-Dehydro-3-deoxy-D-arabino-heptonate 7-phosphate → 3-Dehydroquinate + Phosphate  (cytosol)
   Genes: WP_072751333.1

3. 3-dehydroquinate dehydratase, irreversible (DHQTi), EC 4.2.1.10
   3-Dehydroquinate → 3-Dehydroshikimate + H2O  (cytosol)
   Genes: WP_072751057.1 or WP_072751334.1

4. Shikimate dehydrogenase (SHK3Dr), EC 1.1.1.282
   3-Dehydroshikimate + H+ + NADPH ⇌ NADP+ + Shikimate  (cytosol)
   Genes: WP_072751331.1 or WP_072751907.1

5. Shikimate kinase (SHKK), EC 2.7.1.71
   ATP + Shikimate → ADP + H+ + Shikimate 5-phosphate  (cytosol)
   Genes: WP_072751332.1

6. 3-phosphoshikimate 1-carboxyvinyltransferase (PSCVT), EC 2.5.1.19
   Phosphoenolpyruvate + Shikimate 5-phosphate ⇌ 5-O-(1-Carboxyvinyl)-3-phosphoshikimate + Phosphate  (cytosol)
   Genes: WP_072752353.1

7. Chorismate synthase (CHORS), EC 4.2.3.5
   5-O-(1-Carboxyvinyl)-3-phosphoshikimate → Chorismate + Phosphate  (cytosol)
   Genes: WP_072751426.1

8. Anthranilate synthase (ANS), EC 4.1.3.27
   Chorismate + L-Glutamine → Anthranilate + L-Glutamate + H+ + Pyruvate  (cytosol)
   Genes: WP_072752285.1

9. Anthranilate phosphoribosyltransferase (ANPRT), EC 2.4.2.18
   Anthranilate + 5-Phospho-alpha-D-ribose 1-diphosphate → Diphosphate + N-(5-Phospho-D-ribosyl)anthranilate  (cytosol)
   Genes: WP_072754057.1

10. Phosphoribosylanthranilate isomerase (irreversible) (PRAIi), EC 5.3.1.24
   N-(5-Phospho-D-ribosyl)anthranilate → 1-(2-Carboxyphenylamino)-1-deoxy-D-ribulose 5-phosphate  (cytosol)
   Genes: WP_072751565.1 or WP_072752554.1

11. Indole-3-glycerol-phosphate synthase (IGPS), EC 4.1.1.48
   1-(2-Carboxyphenylamino)-1-deoxy-D-ribulose 5-phosphate + H+ → C'-(3-Indolyl)-glycerol 3-phosphate + CO2 + H2O  (cytosol)
   Genes: WP_072752236.1

12. Tryptophan synthase (indoleglycerol phosphate) (TRPS1), EC 4.2.1.20
   C'-(3-Indolyl)-glycerol 3-phosphate + L-Serine → Glyceraldehyde 3-phosphate + H2O + L-Tryptophan  (cytosol)
   Genes: WP_051637511.1 and WP_072752234.1

13. Tryptophan synthase (indoleglycerol phosphate) (TRPS3), EC 4.2.1.20
   C'-(3-Indolyl)-glycerol 3-phosphate → Glyceraldehyde 3-phosphate + Indole  (cytosol)
   Genes: WP_051637511.1 and WP_072752234.1

14. Tryptophan synthase (indole) (TRPS2), EC 4.2.1.20
   Indole + L-Serine → H2O + L-Tryptophan  (cytosol)
   Genes: WP_083576914.1 or (WP_051637511.1 and WP_072752234.1)

15. Phenylalanine transaminase (PHETA1), EC 2.6.1.9
   2-Oxoglutarate + L-Phenylalanine ⇌ L-Glutamate + Phenylpyruvate  (cytosol)
   Genes: WP_072753475.1 or WP_083576444.1

16. Tyrosine transaminase (TYRTA), EC 2.6.1.1, 2.6.1.5, 2.6.1.57
   2-Oxoglutarate + L-Tyrosine ⇌ 3-(4-Hydroxyphenyl)pyruvate + L-Glutamate  (cytosol)
   Genes: WP_072753475.1 or WP_083576444.1

17. Chorismate mutase (CHORM), EC 5.4.99.5
   Chorismate → Prephenate  (cytosol)
   Genes: WP_083576488.1

18. Prephenate dehydrogenase (PPND), EC 1.3.1.12
   NAD+ + Prephenate → 3-(4-Hydroxyphenyl)pyruvate + CO2 + NADH  (cytosol)
   Genes: WP_072753949.1 or WP_083576488.1

19. Prephenate dehydratase (PPNDH), EC 4.2.1.91
   H+ + Prephenate → CO2 + H2O + Phenylpyruvate  (cytosol)
   Genes: WP_072750776.1